Organism: Homo sapiens
Evidence: text mining, prediction, high-throughput screens or automatic expansion of pathway diagrams; not curated as such by hand

Text-mined or predicted regulation:
Transcription factors without a cited paper, each regulates transcription of [this gene product]: CTCF, E2F1, FOS [PAZAR, DoRothEA confidence D]

Target: GPRC6A
Identifier: Q5T6X5
Protein name: G protein-coupled receptor family C group 6 member A